Organism: Ananas comosus
Source: PineappleCyc enzyme list, placed on PMN pathways by enzyme name (computationally predicted pathway/genome database)

Reaction steps:
1. L-glutamate + ATP => γ-L-glutamyl 5-phosphate + ADP (EC 2.7.2.11)
   enzyme: glutamate 5-kinase, encoded by Aco014596, Aco015423
2. γ-L-glutamyl 5-phosphate + NADPH + H+ => L-glutamate 5-semialdehyde + phosphate + NADP+ (EC 1.2.1.41)
   enzyme: glutamate-5-semialdehyde dehydrogenase, encoded by Aco014596, Aco015423
3. an electron-transfer quinone + L-proline [in] => an electron-transfer quinol + H+ [in] + (S)-1-pyrroline-5-carboxylate [in] (EC 1.5.5.2; location: inner membrane (sensu Gram-negative Bacteria))
   enzyme: proline dehydrogenase, encoded by Aco012041
4. H+ + H2O + (S)-1-pyrroline-5-carboxylate <=> L-glutamate 5-semialdehyde (spontaneous)
5. L-glutamate + L-glutamate 5-semialdehyde => L-ornithine + 2-oxoglutarate (EC 2.6.1.13)
   enzyme: ornithine aminotransferase, encoded by Aco005104
   follows step 2
6. H2O + L-arginine => urea + L-ornithine (EC 3.5.3.1)
   enzyme: arginase, encoded by Aco014066
7. L-ornithine => L-Nδ-acetylornithine (EC 2.3.1)
   no enzyme is linked to this step in the database
   follows step 5

Genes (5): Aco014596, Aco015423, Aco012041, Aco005104, Aco014066

Pathway name: L-Nδ-acetylornithine biosynthesis

Identifier: PWY-6922
Synonyms: L-N5-acetylornithine biosynthesis; Nδ-acetyl-L-ornithine biosynthesis; L-N-delta-acetylornithine biosynthesis; L-N-delta-acetylornithine biosynthesis; Nδ-acetyl-L-ornithine biosynthesis; L-N5-acetylornithine biosynthesis
Pathway class: L-Ornithine Biosynthesis
Evidence in the reference record: experimental
References: PMID 21917546

Summary (from the reference record of this pathway):
General Background Plants produce a number of non-standard amino acids that are not incorporated into proteins, including L-Nδ-acetylornithine [PMID 11354600, 12720365, 21917546]. Although some of these amino acids participate in primary metabolism, others may play a role in plant defense by directly causing harm to the attacking pathogen or herbivore or by making nitrogen less available to it (see refs in [PMID 21917546]). Elevated levels of L-Nδ-acetylornithine are produced in response to attack by several different insects, as well as the volatile phytohormone methyl jasmonate (MeJA) in Arabidopsis, and this compound can be detected in phloem exudates. L-Nδ-acetylornithine appears to act as a defense compound against phloem-feeding herbivores in Arabidopsis thaliana col where its effects may be both direct and indirect [PMID 21917546]. L-Nδ-acetylornithine has been detected in a number of different plants, including 25 ecotypes of Arabidopsis thaliana col. Within its larger taxonomic family, the Brassicaceae, this compound was also detected in Arabidopsis shokei, Arabidopsis suecica, Capsella rubella and Boechera stricta but it was not found in at least nine other related species that were tested including Brassica oleracea, Camelina sativa, and Thellungiella salsuginea [PMID 21917546]. However, L-Nδ-acetylornithine has been reported to exist in a number of other non-Brassicaceae plant species including Corydalis ochotensis, Asplenium nidus, Bistorta bistortoides and in the seeds of legumes such as Medicago truncatula, but its presence in other species, including several grasses, remains controversial [PMID 11809451, 21917546]. Outside of plants, L-Nδ-acetylornithine has been detected in mushrooms and in sea cucumber, but it is unclear how this non-standard amino acid is produced in these organisms. About This Pathway L-Nδ-acetylornithine can be produced from at least three different amino acids, namely, proline, arginine, and glutamate, based on radiotracer studies. It is likely that these are first transformed into the non-standard amino acid L-ornithine before they are acetylated by NATA1 [PMID 21917546]. Up-regulation of the flux through this pathway in Arabidopsis thaliana col appears to be regulated, at least in part, through changes in NATA1 transcript levels since stimuli such as MeJA and insect herbivory appear to cause increased levels of NATA1 expression followed by increased levels of L-Nδ-acetylornithine. There is evidence that L-Nδ-acetylornithine must also be broken down in Arabidopsis, but the catabolic pathway has not been uncovered to date [PMID 21917546].
